N(7)-methylguanine-tRNA biosynthesis in Boudabousia liubingyangii

Class: tRNA modification. Proteins placed by automatic annotation (unreviewed entries).

Member: tRNA (guanine(46)-N(7))-methyltransferase (EC 2.1.1.33). Genes: trmB (BSR29_03295, A0A1Q5PMV4)
  guanosine(46) in tRNA + S-adenosyl-L-methionine = N(7)-methylguanosine(46) in tRNA + S-adenosyl-L-homocysteine [RHEA:42708]
